Aminoacyl-tRNA biosynthesis - Denitratisoma sp. DHT3
KEGG pathway deni00970
Organism: Denitratisoma sp. DHT3 (Prokaryotes > Bacteria > Betaproteobacteria > Denitratisoma)
The steps and any description are KEGG's general ones. This genome's genes are matched to them by orthology.
Only part of this genome's gene assignments is listed here.
Class: Genetic Information Processing > Translation

## Reactions
L-Tyrosine => L-Tyrosyl-tRNA(Tyr). ATP + L-Tyrosine + tRNA(Tyr) <=> AMP + Diphosphate + L-Tyrosyl-tRNA(Tyr) (R02918, EC 6.1.1.1). Catalysed by tyrosyl-tRNA synthetase: B9N43_13970.
L-Cysteine => L-Cysteinyl-tRNA(Cys). ATP + L-Cysteine + tRNA(Cys) <=> AMP + Diphosphate + L-Cysteinyl-tRNA(Cys) (R03650, EC 6.1.1.16). Catalysed by cysteinyl-tRNA synthetase: B9N43_05085.
L-Glutamine => Glutaminyl-tRNA. ATP + L-Glutamine + tRNA(Gln) <=> AMP + Diphosphate + Glutaminyl-tRNA (R03652, EC 6.1.1.18). Catalysed by glutaminyl-tRNA synthetase: B9N43_05385.
Glycine => Glycyl-tRNA(Gly). ATP + Glycine + tRNA(Gly) <=> AMP + Diphosphate + Glycyl-tRNA(Gly) (R03654, EC 6.1.1.14). Catalysed by glycyl-tRNA synthetase alpha chain: glyQ (B9N43_13770).
L-Lysine => L-Lysyl-tRNA. ATP + L-Lysine + tRNA(Lys) <=> AMP + Diphosphate + L-Lysyl-tRNA (R03658, EC 6.1.1.6). Catalysed by lysyl-tRNA synthetase, class II: lysS (B9N43_15370).
L-Phenylalanine => L-Phenylalanyl-tRNA(Phe). ATP + L-Phenylalanine + tRNA(Phe) <=> AMP + Diphosphate + L-Phenylalanyl-tRNA(Phe) (R03660, EC 6.1.1.20). Catalysed by phenylalanyl-tRNA synthetase beta chain: B9N43_08170.
L-Aspartate => L-Aspartyl-tRNA(Asp). tRNA(Asp) + L-Aspartate + ATP <=> L-Aspartyl-tRNA(Asp) + Diphosphate + AMP (R05577, EC 6.1.1.12). Catalysed by aspartyl-tRNA synthetase: B9N43_13860.

## Other genes on the map
B9N43_15990: tRNA-Ile [K14227]
B9N43_15775: tRNA-Trp [K14235]
